A KEGG organism pathway
Organism: Roseibium aggregatum (Prokaryotes > Bacteria > Alphaproteobacteria > Roseibium)
The steps and any description are KEGG's general ones. This genome's genes are matched to them by orthology.

[Reactions]
  D-Glucose 1-phosphate => dTDP-glucose. dTTP + D-Glucose 1-phosphate <=> Diphosphate + dTDP-glucose (R02328, EC 2.7.7.24). Catalysed by glucose-1-phosphate thymidylyltransferase: rfbA (QUB73_07830), rfbA (QUB73_18645).
  dTDP-glucose => dTDP-4-oxo-6-deoxy-D-glucose. dTDP-glucose <=> dTDP-4-oxo-6-deoxy-D-glucose + H2O (R06513, EC 4.2.1.46). Catalysed by dTDP-glucose 4,6-dehydratase: QUB73_08735, rfbB (QUB73_18655).

This pathway is Acarbose and validamycin biosynthesis - Roseibium aggregatum.
KEGG pathway ragg00525
Class: Metabolism > Biosynthesis of other secondary metabolites
